One subsystem of EMBL GEMs Anaerobium acetethylicum GluBS11, a genome-scale metabolic model of Anaerobium acetethylicum GluBS11: 5 reactions and 6 genes.
The model file names no subsystems; reactions are grouped by the subsystem or pathway that their identifiers have in BiGG, VMH, KEGG or MetaCyc, so a group may be only a fragment of its pathway.

1. Alanine racemase, EC 5.1.1.1
   L-Alanine <=> D-Alanine  (cytosol)
   Genes: WP_091229216.1

2. L-alanine transaminase, EC 2.6.1.2
   2-Oxoglutarate + L-Alanine <=> L-Glutamate + Pyruvate  (cytosol)
   Genes: WP_091229776.1 or WP_091236062.1

3. Aspartate transaminase, EC 2.6.1.1
   2-Oxoglutarate + L-Aspartate <=> L-Glutamate + Oxaloacetate  (cytosol)
   Genes: WP_091229285.1

4. Aspartate semialdehyde dehydrogenase  irreversible, EC 1.2.1.11
   4-Phospho-L-aspartate + H+ + NADPH => L-Aspartate 4-semialdehyde + NADP+ + Phosphate  (cytosol)
   Genes: WP_091229206.1

5. Asparagine synthetase, EC 6.3.1.1
   L-Aspartate + ATP + Ammonium => AMP + L-Asparagine + H+ + Diphosphate  (cytosol)
   Genes: WP_091230115.1

Genes: WP_091229216.1, WP_091229776.1, WP_091236062.1, WP_091229206.1, WP_091230115.1, WP_091229285.1

Subsystem: Alanine and Aspartate Metabolism